Enterococcus durans BT0150

Carbohydrate-active enzymes of this genome, by CAZy family (locus or protein name [GenBank protein]).
Taxonomy ID: 53345
Lineage: cellular organisms; Bacteria; Bacillati; Bacillota; Bacilli; Lactobacillales; Enterococcaceae; Enterococcus
Glycoside Hydrolases (GH) in 56 proteins; GlycosylTransferases (GT) in 25 proteins; Polysaccharide Lyases (PL) in 1 proteins; Carbohydrate Esterases (CE) in 4 proteins; Auxiliary Activitys (AA) in 3 proteins; Carbohydrate-Binding Modules (CBM) in 17 proteins

GH1 (9): ACOX9P_04790 [XQV39386.1]; ACOX9P_00245 [XQV38557.1]; ACOX9P_10950 [XQV37794.1]; ACOX9P_01710 [XQV38835.1]; ACOX9P_12580 [XQV38093.1]; ACOX9P_03200 [XQV39105.1]; ACOX9P_03275 [XQV39120.1]; ACOX9P_09925 (LacG) [XQV37605.1]; ACOX9P_05560 [XQV39531.1]
GH2 (1): ACOX9P_08240 [XQV37283.1]
GH3 (2): ACOX9P_06720 [XQV39749.1]; ACOX9P_09855 (BglX) [XQV37591.1]
GH4 (1): ACOX9P_10955 [XQV37795.1]
GH13 (3): ACOX9P_13505 [XQV38269.1]; ACOX9P_13390 (TreC) [XQV38246.1]; ACOX9P_06990 [XQV39800.1]
GH18 (1): ACOX9P_03535 [XQV39170.1]
GH18+CBM12 (2): ACOX9P_12375 [XQV38054.1]; ACOX9P_04315 [XQV39315.1]
GH18+CBM5+CBM5 (1): ACOX9P_11885 [XQV37970.1]
GH20 (1): ACOX9P_09825 [XQV37585.1]
GH23 (3): ACOX9P_04970 [XQV39419.1]; ACOX9P_07920 [XQV37221.1]; ACOX9P_14725 [XQV38476.1]
GH28 (1): ACOX9P_02070 [XQV38901.1]
GH29 (1): ACOX9P_06695 [XQV39744.1]
GH33 (1): ACOX9P_01880 [XQV39851.1]
GH35 (1): ACOX9P_10665 [XQV37742.1]
GH36 (2): ACOX9P_08345 [XQV37303.1]; ACOX9P_08245 [XQV37284.1]
GH38 (2): ACOX9P_06715 [XQV39748.1]; ACOX9P_01970 [XQV38882.1]
GH39 (1): ACOX9P_06940 [XQV39791.1]
GH42 (1): ACOX9P_08340 [XQV37302.1]
GH43+CBM91 (1): ACOX9P_02090 [XQV38905.1]
GH65 (1): ACOX9P_01410 [XQV38781.1]
GH73 (3): ACOX9P_14395 [XQV38413.1]; ACOX9P_05635 [XQV39546.1]; ACOX9P_13415 [XQV38251.1]
GH73+CBM50 (1): ACOX9P_06295 [XQV39669.1]
GH73+CBM50+CBM50+CBM50+CBM50+CBM50+CBM50 (1): ACOX9P_13815 [XQV38328.1]
GH76 (1): ACOX9P_04865 [XQV39399.1]
GH78 (2): ACOX9P_13195 [XQV38212.1]; ACOX9P_13175 [XQV38208.1]
GH92 (1): ACOX9P_01955 [XQV38879.1]
GH94 (1): ACOX9P_09850 [XQV37590.1]
GH105 (1): ACOX9P_02065 [XQV38900.1]
GH125 (1): ACOX9P_01965 [XQV38881.1]
GH170 (3): ACOX9P_06195 [XQV39650.1]; ACOX9P_03215 [XQV39108.1]; ACOX9P_03370 [XQV39138.1]
GHnc (3): ACOX9P_02690 [XQV39019.1]; ACOX9P_07590 [XQV37164.1]; ACOX9P_10105 [XQV37636.1]
GT2 (8): ACOX9P_04145 [XQV39865.1]; ACOX9P_04070 [XQV39271.1]; ACOX9P_04165 [XQV39287.1]; ACOX9P_01565 [XQV38809.1]; ACOX9P_02800 [XQV39039.1]; ACOX9P_04170 [XQV39288.1]; ACOX9P_04080 [XQV39273.1]; ACOX9P_13720 [XQV38310.1]
GT2+GT2 (1): ACOX9P_04130 [XQV39283.1]
GT4 (5): ACOX9P_04400 [XQV39332.1]; ACOX9P_10745 [XQV37757.1]; ACOX9P_04180 [XQV39867.1]; ACOX9P_04395 [XQV39331.1]; ACOX9P_10750 [XQV37758.1]
GT8 (2): ACOX9P_07385 [XQV37128.1]; ACOX9P_07390 [XQV37129.1]
GT28 (2): ACOX9P_11135 [XQV37831.1]; ACOX9P_03905 (MurG) [XQV39239.1]
GT51 (3): ACOX9P_06330 [XQV39676.1]; ACOX9P_11025 [XQV37809.1]; ACOX9P_01985 [XQV38885.1]
GT119 (3): ACOX9P_02825 [XQV39044.1]; ACOX9P_07265 [XQV37105.1]; ACOX9P_05790 [XQV39577.1]
GTnc (1): ACOX9P_04075 [XQV39272.1]
PL9 (1): ACOX9P_02555 [XQV38993.1]
CE7 (1): ACOX9P_09865 [XQV37593.1]
CE8 (1): ACOX9P_02080 [XQV38903.1]
CE9 (1): ACOX9P_05530 (NagA) [XQV39526.1]
CE12 (1): ACOX9P_02015 [XQV38890.1]
AA10 (2): ACOX9P_12385 [XQV38056.1]; ACOX9P_04320 [XQV39316.1]
AA10+CBM12 (1): ACOX9P_01255 [XQV38752.1]
CBM5+CBM5+CBM5 (1): ACOX9P_11890 [XQV37971.1]
CBM12 (2): ACOX9P_08330 [XQV37300.1]; ACOX9P_08335 [XQV37301.1]
CBM32+GH85 (1): ACOX9P_11860 [XQV37965.1]
CBM34+GH13 (1): ACOX9P_07160 [XQV39833.1]
CBM50 (4): ACOX9P_06020 [XQV39617.1]; ACOX9P_02430 [XQV38968.1]; ACOX9P_05485 [XQV39518.1]; ACOX9P_05080 [XQV39440.1]
CBMnc+CBMnc (1): ACOX9P_14080 [XQV38352.1]